XMP biosynthesis via de novo pathway in Gracilibacillus kekensis

Class: Purine metabolism. Proteins placed by automatic annotation (unreviewed entries).

Sub-pathway: XMP from IMP
Step 1 of 1: IMP dehydrogenase (EC 1.1.1.205). Genes: guaB (SAMN05216179_3387, A0A1M7QND2)
  IMP + NAD(+) + H2O = XMP + NADH + H(+) [RHEA:11708]
